L-methionine biosynthesis via salvage pathway in Thermomonospora curvata DSM 43183

Class: Amino-acid biosynthesis. Proteins placed by automatic annotation (unreviewed entries).

Sub-pathway: S-methyl-5-thio-alpha-D-ribose 1-phosphate from S-methyl-5'-thioadenosine (phosphorylase route)
Step 1 of 1: S-methyl-5'-thioadenosine phosphorylase (EC 2.4.2.28). Genes: mtnP (Tcur_0904, D1A6L7)
  S-methyl-5'-thioadenosine + phosphate = 5-(methylsulfanyl)-alpha-D-ribose 1-phosphate + adenine [RHEA:11852]

Sub-pathway: L-methionine from S-methyl-5-thio-alpha-D-ribose 1-phosphate
Step 1 of 6: S-methyl-5-thioribose-1-phosphate isomerase (EC 5.3.1.23). Genes: mtnA (Tcur_1971, D1ADS8)
  5-(methylsulfanyl)-alpha-D-ribose 1-phosphate = 5-(methylsulfanyl)-D-ribulose 1-phosphate [RHEA:19989]
